Streptomycin biosynthesis - Syntrophotalea carbinolica
KEGG pathway pca00521
Organism: Syntrophotalea carbinolica (Prokaryotes > Bacteria > Thermodesulfobacteriota > Syntrophotalea)
Derived from the reference map by orthology, which does not show that the pathway is active here.
Class: Metabolism > Biosynthesis of other secondary metabolites

[dTDP-L-Rha biosynthesis, Glc-1P => dTDP-L-Rha (module M00793, complete in this genome)]
(1) D-Glucose 1-phosphate => dTDP-glucose. dTTP + D-Glucose 1-phosphate <=> Diphosphate + dTDP-glucose (R02328, EC 2.7.7.24). Catalysed by glucose-1-phosphate thymidylyltransferase: Pcar_0276, rmlA (Pcar_2595).
(2) dTDP-glucose => dTDP-4-oxo-6-deoxy-D-glucose. dTDP-glucose <=> dTDP-4-oxo-6-deoxy-D-glucose + H2O (R06513, EC 4.2.1.46). Catalysed by dTDP-glucose 4,6-dehydratase: rmlB (Pcar_2593).
(3) dTDP-4-oxo-6-deoxy-D-glucose <=> dTDP-4-dehydro-beta-L-rhamnose (R06514, EC 5.1.3.13). Catalysed by dTDP-4-dehydrorhamnose 3,5-epimerase: Pcar_1129, rmlC (Pcar_2596).
(4) dTDP-4-dehydro-beta-L-rhamnose => dTDP-L-rhamnose. dTDP-L-rhamnose + NADP+ <=> dTDP-4-dehydro-beta-L-rhamnose + NADPH + H+ (R02777, EC 1.1.1.133). Catalysed by dTDP-4-dehydrorhamnose reductase: rmlD (Pcar_2594).

[Further reactions]
* D-Glucose 1-phosphate <=> D-Glucose 6-phosphate (R08639, EC 5.4.2.2). Catalysed by phosphoglucomutase: pgm (Pcar_1989).
* 1D-myo-Inositol 3-phosphate => myo-Inositol. 1D-myo-Inositol 3-phosphate + H2O <=> myo-Inositol + Orthophosphate (R01187, EC 3.1.3.25). Catalysed by myo-inositol-1(or 4)-monophosphatase: hisN (Pcar_2439).
* D-Glucose => D-Glucose 6-phosphate. ATP + D-Glucose <=> ADP + D-Glucose 6-phosphate (R00299, EC 2.7.1.2). Catalysed by glucokinase: Pcar_1507.

[Modules complete in this genome]
* dTDP-L-Rha biosynthesis, Glc-1P => dTDP-L-Rha (M00793)
